Spermidine biosynthesis in Paenibacillus tyrphae

Class: Amine and polyamine biosynthesis. Proteins placed by automatic annotation (unreviewed entries).

Sub-pathway: spermidine from putrescine
Step 1 of 1: spermidine synthase (EC 2.5.1.16). Genes: speE (ET33_16170, A0A081NYX6)
  S-adenosyl 3-(methylsulfanyl)propylamine + putrescine = S-methyl-5'-thioadenosine + spermidine + H(+) [RHEA:12721]
